Organism: Solanum lycopersicum
Source: MapMan bin assignment (MapMan store resource 539)

Genes assigned to this bin (4):
Solyc04g040010, LOC101249221, Solyc04g040020, Solyc04g040053

MapMan bin: Chromatin organisation > DNA methylation > RNA-independent DNA methylation > ASI1-AIPP1-EDM2 chromatin silencing regulator complex > component AIPP1/EDM3
Identifier: 12.5.2.5.2
Parent bin: Chromatin organisation > DNA methylation > RNA-independent DNA methylation > ASI1-AIPP1-EDM2 chromatin silencing regulator complex
